Trehalose biosynthesis in Drosophila persimilis

Class: Glycan biosynthesis. Proteins placed by automatic annotation (unreviewed entries).

Member: trehalose-phosphatase (EC 3.1.3.12). Genes: Dper\GL25814 (Dper_GL25814, B4GJS5)
  alpha,alpha-trehalose 6-phosphate + H2O = alpha,alpha-trehalose + phosphate [RHEA:23420]
